# Multi-process regulation > UPR (Unfolded Protein Response) signalling > S1P/S2P-bZIP17/28 pathway > transcription factor protease (S2P)

Organism: Anthoceros agrestis
Source: MapMan bin assignment (PLAZA 5.0)

Genes assigned to this bin (1):
- AagrBONN_evm.TU.Sc2ySwM_368.2736

Identifier: 27.11.2.2
Parent bin: Multi-process regulation > UPR (Unfolded Protein Response) signalling > S1P/S2P-bZIP17/28 pathway
